Organism: Zea mays M162W
Source: MaizeGDB_E2P2_M162W E2P2 pathway table (computationally predicted pathway/genome database)

Reactions in order:
1. 2 geranylgeranyl diphosphate => prephytoene diphosphate + diphosphate (EC 2.5.1.32)
   no enzyme is linked to this step in the database
2. prephytoene diphosphate => 15-cis-phytoene + diphosphate (EC 2.5.1.32)
   no enzyme is linked to this step in the database
3. 15-cis-phytoene + a plastoquinone => 15,9'-di-cis-phytofluene + a plastoquinol
   no enzyme is linked to this step in the database
4. 15,9'-di-cis-phytofluene + a plastoquinone => 9,15,9'-tri-cis-ζ-carotene + a plastoquinol
   no enzyme is linked to this step in the database
5. 9,15,9'-tri-cis-ζ-carotene <=> 9,9'-di-cis-ζ-carotene (EC 5.2.1.12; spontaneous)
   enzyme: zeta-carotene isomerase, encoded by Zm00033ab432300
6. 9,9'-di-cis-ζ-carotene + an electron-transfer quinone => 7,9,9'-cis-neurosporene + an electron-transfer quinol
   no enzyme is linked to this step in the database
7. 7,9,9'-cis-neurosporene + an electron-transfer quinone => prolycopene + an electron-transfer quinol
   no enzyme is linked to this step in the database
8. prolycopene => all-trans-lycopene (EC 5.2.1.13)
   enzyme: prolycopene isomerase, encoded by Zm00033ab120140, Zm00033ab212420, Zm00033ab223380, Zm00033ab425170

Genes (5): Zm00033ab432300, Zm00033ab120140, Zm00033ab212420, Zm00033ab223380, Zm00033ab425170

Pathway name: trans-lycopene biosynthesis II (oxygenic phototrophs and green sulfur bacteria)

Identifier: PWY-6475
Pathway class: Lycopene Biosynthesis
Linked pathways: geranylgeranyl diphosphate -> geranylgeranyl diphosphate biosynthesis
Evidence in the reference record: computational

Summary (from the reference record of this pathway):
General Background all-trans-lycopene is a bright red carotenoid pigment and phytochemical found in many photosynthetic organisms. Its name is derived from the name of the tomato plant, Solanum lycopersicum, in which it is found in large amounts. all-trans-lycopene is an important intermediate in the biosynthesis of many carotenoids, which are responsible for pigmentation, photosynthesis, and photo-protection in plants, algae, and other photosynthetic organisms. About This Pathway The first committed step of carotenoid biosynthesis is that of the formation of 15-cis-phytoene from all-trans-geranyl-geranyl diphosphate. This conversion is in fact a two-step reaction catalyzed by the enzyme phytoene synthase. Bacteria and plants differ in their conversion of 15-cis-phytoene to all-trans-lycopene. This pathway describes the pathway found in plant and cyanobacteria, while the bacterial pathway is described in trans-lycopene biosynthesis I (bacteria). The first committed step of carotenoid biosynthesis is that of the formation of 15-cis-phytoene from all-trans-geranyl-geranyl diphosphate. This conversion is in fact a two-step reaction catalyzed by the enzyme phytoene synthase. In plants 15-cis-phytoene then undergoes a series of four desaturation reactions leading to the formation of all-trans-lycopene via 9,15,9'-tri-cis-ζ-carotene, 9,9'-di-cis-ζ-carotene and prolycopene. To catalyze this transofrmation, plants and cyanobacteria require two phylogenetically related desaturases and two isomerases, encoded by PDS, Z-ISO, ZDS and CRTISO. The first desaturase, phytoene desaturase (PDS), removes two hydrogens and introduces trans double bonds at 11 and 11', along with a cis bond at the 9 and 9' double bond positions, producing 9,15,9'-tri-cis-ζ-carotene which is isomerized at the 15-cis double bond to 9,9'-di-cis-ζ-carotene by ζ-carotene isomerase (Z-ISO). The downstream steps in the pathway are still under investigation. In one proposed route for all-trans-lycopene formation, the second desaturase, ζ-carotene desaturase (ZDS), removes two hydrogens and introduces cis double bonds at the 7 and 7' positions, leading to formation of conjugated cis double bonds at 7,9 and 7', 9'. Finally, the second isomerase, carotene isomerase (CRTISO), isomerizes the cis double bonds at 7,9 and 7', 9', producing all-trans-lycopene [PMID 18948076, 20335404]. The accumulation of prolycopene in tangerine tomato mutants [PMID 15557094], as well as the biochemical activities tested for CRTISO and ZDS support the existence of this branch of the pathway [PMID 18948076, 15557094]. However, in vitro enzymatic assays reveal that carotene isomerase (CRTISO) can also act directly on 7,9,9'-cis-neurosporene indicating that an isomerization of this intermediate might precede the second desaturation. If this is the case, then the following reaction from 9'-cis-neurosporene to 7',9'-cis-lycopene would be expected to be catalyzed by a ZDS enzyme. The final proposed step in this pathway has not been experimentally verified but researchers hypothesize that CRTISO would catalyze this alternate reaction that leads to the production of all-trans-lycopene [PMID 15557094]. Additional assays revealed that plants use oxidized plastoquinones as electron acceptors in the desaturation sequence. Further research will be required to determine whether different plant species use one or more of these alternative routes for producing all-trans-lycopene in vivo.
